Organism: Bifidobacterium aerophilum. Proteins placed by automatic annotation (unreviewed entries).

Sub-pathway: phenylpyruvate from prephenate
Step 1 of 1: prephenate dehydratase (EC 4.2.1.51). Genes: GFD25_01455 (A0A6N9Z2C9)
  prephenate + H(+) = 3-phenylpyruvate + CO2 + H2O [RHEA:21648]

Pathway: L-phenylalanine biosynthesis (amino-acid biosynthesis) in Bifidobacterium aerophilum.
